Isoprenoid biosynthesis in Stigmatella aurantiaca DW43-1

Genome GCF_000165485.1 (Myxococcota); 9 of 18 orthologous groups present.

- GlpA, Glycerol-3-phosphate dehydrogenase (COG0578; EC 1.1.5.3): STAUR_RS27550 (WP_232293658.1, 560 aa)
  a quinone + sn-glycerol 3-phosphate = dihydroxyacetone phosphate + a quinol
- GpsA, Glycerol-3-phosphate dehydrogenase (COG0240; EC 1.1.1.94): STAUR_RS10340 (WP_013375041.1, 335 aa)
  (1) sn-glycerol 3-phosphate + NAD(+) = dihydroxyacetone phosphate + NADH + H(+). (2) sn-glycerol 3-phosphate + NADP(+) = dihydroxyacetone phosphate + NADPH + H(+)
- DAK1, Dihydroxyacetone kinase (COG2376; EC 2.7.1.29;EC 2.7.1.121): STAUR_RS10260 (WP_274378600.1, 329 aa), STAUR_RS10265 (WP_002612551.1, 209 aa)
  dihydroxyacetone + ATP = dihydroxyacetone phosphate + ADP + H(+); dihydroxyacetone + phosphoenolpyruvate = dihydroxyacetone phosphate + pyruvate
- PksG, 3-hydroxy-3-methylglutaryl CoA synthase (COG3425; EC 2.3.3.10): STAUR_RS40025 (WP_013378218.1, 420 aa)
  acetoacetyl-CoA + acetyl-CoA + H2O = (3S)-3-hydroxy-3-methylglutaryl-CoA + CoA + H(+)
- HMG1, Hydroxymethylglutaryl-CoA reductase (COG1257; EC 1.1.1.34): STAUR_RS28675 (WP_013376990.1, 442 aa)
  (R)-mevalonate + 2 NADP(+) + CoA = (3S)-3-hydroxy-3-methylglutaryl-CoA + 2 NADPH + 2 H(+)
- ERG12, Mevalonate kinase (COG1577; EC 2.7.1.36): STAUR_RS28660 (WP_013376988.1, 359 aa), STAUR_RS28670 (WP_002616897.1, 310 aa)
  (R)-mevalonate + ATP = (R)-5-phosphomevalonate + ADP + H(+)
- MVD1, Mevalonate pyrophosphate decarboxylase (COG3407; EC 4.1.1.33): STAUR_RS28665 (WP_002616911.1, 328 aa)
  (R)-5-diphosphomevalonate + ATP = isopentenyl diphosphate + ADP + CO2 + phosphate
- LldD, Isopentenyl-diphosphate delta-isomerase (COG1304; EC 5.3.3.2): STAUR_RS28680 (WP_013376991.1, 352 aa)
  isopentenyl diphosphate = dimethylallyl diphosphate
- IspA, Geranylgeranyl pyrophosphate synthase (COG0142; EC 2.5.1.10): STAUR_RS20425 (WP_002619115.1, 312 aa), STAUR_RS20490 (WP_002617211.1, 332 aa), STAUR_RS26700 (WP_002615095.1, 297 aa), STAUR_RS34845 (WP_013377648.1, 366 aa), STAUR_RS38990 (WP_002614175.1, 391 aa)
  isopentenyl diphosphate + (2E)-geranyl diphosphate = (2E,6E)-farnesyl diphosphate + diphosphate
Not found in this genome: GldA (COG0371), ERG8 (COG3890), Idi (COG1443), Dxr (COG0743), IspD (COG1211), IspE (COG1947), IspF (COG0245), IspG (COG0821), IspH (COG0761)
